A KEGG organism pathway
Organism: Pyxidicoccus parkwayensis (Prokaryotes > Bacteria > Myxococcota > Pyxidicoccus)
Projected from a reference pathway through KEGG orthologs, so not all of it need apply to this organism.
Only part of this genome's gene assignments is listed here.

## Genes
  sctU (JY651_25240): flagellar biosynthesis protein FlhB [K02401]
  rpoN (JY651_33640): RNA polymerase sigma-54 factor [K03092]

This pathway is Flagellar assembly - Pyxidicoccus parkwayensis.
KEGG pathway ppak02040
Class: Cellular Processes > Cell motility
